Bacterial chemotaxis - Kluyvera genomosp. 3
KEGG pathway kgn02030
Organism: Kluyvera genomosp. 3 (Prokaryotes > Bacteria > Enterobacteria > Kluyvera)
Derived from the reference map by orthology, which does not show that the pathway is active here.
Only part of this genome's gene assignments is listed here.
Class: Cellular Processes > Cell motility

Chemotaxis is the process by which cells sense chemical gradients in their environment and then move towards more favorable conditions. In chemotaxis, events at the receptors control autophosphorylation of the CheA histidine kinase, and the phosphohistidine is the substrate for the response regulator CheY, which catalyzes the transfer of the phosphoryl group to a conserved aspartate. The resulting CheY-P can interact with the switch mechanism in the motor. This interaction causes a change in behavior, such as in direction or speed of rotation of flagella.

Interactions and regulation (reference wiring, genes placed by orthology)
  cheA activates GY169_09250 [cheB] by phosphorylation.
  GY169_09250 [cheB] activates and inhibits tar by demethylation.
  tar activates cheA.
  cheR activates and inhibits tar by methylation.
  fliN acts indirectly on motA.
  Maltose activates malE.
  malE activates tar.
  D-Ribose activates rbsB.
  D-Galactose activates mglB.
  L-Aspartate activates tar.

Genes
  cheR (GY169_09245): (GenBank) protein-glutamate O-methyltransferase CheR [K00575; EC 2.1.1.80]
  fliN (GY169_00615): flagellar motor switch protein FliN [K02417]
  fliN (GY169_08920): flagellar motor switch protein FliN [K02417]
  motA (GY169_00805): chemotaxis protein MotA [K02556]
  motA (GY169_09200): chemotaxis protein MotA [K02556]
  cheA (GY169_09210): (GenBank) chemotaxis protein CheA [K03407; EC 2.7.13.3]
  GY169_09250: chemotaxis response regulator protein-glutamate methylesterase [K03412; EC 3.1.1.61, 3.5.1.44]
  cheZ (GY169_09260): chemotaxis protein CheZ [K03414]
  tar (GY169_09235): methyl-accepting chemotaxis protein II, aspartate sensor receptor [K05875]
  malE (GY169_22000): maltose/maltodextrin transport system substrate-binding protein [K10108]
  rbsB (GY169_00025): ribose transport system substrate-binding protein [K10439]
  mglB (GY169_07920): methyl-galactoside transport system substrate-binding protein [K10540]
